Organism: Trifolium pratense
Source: PlantRegMap
Method: promoter scan with the factor's binding motif, no further support

Genes with the motif in their promoter (625):
Tp57577_TGAC_v2_gene23397, Tp57577_TGAC_v2_gene21879, Tp57577_TGAC_v2_gene37209, Tp57577_TGAC_v2_gene30018, Tp57577_TGAC_v2_gene19046, Tp57577_TGAC_v2_gene27059, Tp57577_TGAC_v2_gene20003, Tp57577_TGAC_v2_gene28045, Tp57577_TGAC_v2_gene18849, Tp57577_TGAC_v2_gene17603, Tp57577_TGAC_v2_gene3521, Tp57577_TGAC_v2_gene27482, Tp57577_TGAC_v2_gene31088, Tp57577_TGAC_v2_gene17045, Tp57577_TGAC_v2_gene38370, Tp57577_TGAC_v2_gene2023, Tp57577_TGAC_v2_gene9357, Tp57577_TGAC_v2_gene27346, Tp57577_TGAC_v2_gene6014, Tp57577_TGAC_v2_gene24151, Tp57577_TGAC_v2_gene33300, Tp57577_TGAC_v2_gene30718, Tp57577_TGAC_v2_gene22479, Tp57577_TGAC_v2_gene40132, Tp57577_TGAC_v2_gene27266,
Tp57577_TGAC_v2_gene37934, Tp57577_TGAC_v2_gene12043, Tp57577_TGAC_v2_gene31385, Tp57577_TGAC_v2_gene1869, Tp57577_TGAC_v2_gene32172, Tp57577_TGAC_v2_gene38872, Tp57577_TGAC_v2_gene13839, Tp57577_TGAC_v2_gene38176, Tp57577_TGAC_v2_gene20626, Tp57577_TGAC_v2_gene31168, Tp57577_TGAC_v2_gene4139, Tp57577_TGAC_v2_gene39215, Tp57577_TGAC_v2_gene2200, Tp57577_TGAC_v2_gene11556, Tp57577_TGAC_v2_gene4936, Tp57577_TGAC_v2_gene31124, Tp57577_TGAC_v2_gene30357, Tp57577_TGAC_v2_gene6535, Tp57577_TGAC_v2_gene40510, Tp57577_TGAC_v2_gene8742, Tp57577_TGAC_v2_gene28702, Tp57577_TGAC_v2_gene39799, Tp57577_TGAC_v2_gene12941, Tp57577_TGAC_v2_gene20073, Tp57577_TGAC_v2_gene32740,
Tp57577_TGAC_v2_gene6442, Tp57577_TGAC_v2_gene14209, Tp57577_TGAC_v2_gene25888, Tp57577_TGAC_v2_gene28074, Tp57577_TGAC_v2_gene7302, Tp57577_TGAC_v2_gene39297, Tp57577_TGAC_v2_gene39015, Tp57577_TGAC_v2_gene37555, Tp57577_TGAC_v2_gene31882, Tp57577_TGAC_v2_gene111, Tp57577_TGAC_v2_gene24656, Tp57577_TGAC_v2_gene15216, Tp57577_TGAC_v2_gene38426, Tp57577_TGAC_v2_gene19863, Tp57577_TGAC_v2_gene2114, Tp57577_TGAC_v2_gene16685, Tp57577_TGAC_v2_gene19407, Tp57577_TGAC_v2_gene7574, Tp57577_TGAC_v2_gene3534, Tp57577_TGAC_v2_gene10083, Tp57577_TGAC_v2_gene34148, Tp57577_TGAC_v2_gene7239, Tp57577_TGAC_v2_gene6374, Tp57577_TGAC_v2_gene34234, Tp57577_TGAC_v2_gene33108,
Tp57577_TGAC_v2_gene37706, Tp57577_TGAC_v2_gene10333, Tp57577_TGAC_v2_gene10220, Tp57577_TGAC_v2_gene28522, Tp57577_TGAC_v2_gene33997, Tp57577_TGAC_v2_gene6422, Tp57577_TGAC_v2_gene21187, Tp57577_TGAC_v2_gene23707, Tp57577_TGAC_v2_gene27425, Tp57577_TGAC_v2_gene34313, Tp57577_TGAC_v2_gene12814, Tp57577_TGAC_v2_gene20850, Tp57577_TGAC_v2_gene29777, Tp57577_TGAC_v2_gene21431, Tp57577_TGAC_v2_gene32466, Tp57577_TGAC_v2_gene19931, Tp57577_TGAC_v2_gene32917, Tp57577_TGAC_v2_gene19195, Tp57577_TGAC_v2_gene3833, Tp57577_TGAC_v2_gene28539, Tp57577_TGAC_v2_gene33836, Tp57577_TGAC_v2_gene32854, Tp57577_TGAC_v2_gene24834, Tp57577_TGAC_v2_gene10598, Tp57577_TGAC_v2_gene14399,
Tp57577_TGAC_v2_gene3819, Tp57577_TGAC_v2_gene20259, Tp57577_TGAC_v2_gene27981, Tp57577_TGAC_v2_gene24639, Tp57577_TGAC_v2_gene29438, Tp57577_TGAC_v2_gene31538, Tp57577_TGAC_v2_gene8633, Tp57577_TGAC_v2_gene23253, Tp57577_TGAC_v2_gene3268, Tp57577_TGAC_v2_gene6423, Tp57577_TGAC_v2_gene24529, Tp57577_TGAC_v2_gene29582, Tp57577_TGAC_v2_gene14173, Tp57577_TGAC_v2_gene19498, Tp57577_TGAC_v2_gene36441, Tp57577_TGAC_v2_gene30577, Tp57577_TGAC_v2_gene13793, Tp57577_TGAC_v2_gene33878, Tp57577_TGAC_v2_gene12342, Tp57577_TGAC_v2_gene16499, Tp57577_TGAC_v2_gene174, Tp57577_TGAC_v2_gene37687, Tp57577_TGAC_v2_gene26710, Tp57577_TGAC_v2_gene5697, Tp57577_TGAC_v2_gene17680,
Tp57577_TGAC_v2_gene24174, Tp57577_TGAC_v2_gene19287, Tp57577_TGAC_v2_gene17020, Tp57577_TGAC_v2_gene1138, Tp57577_TGAC_v2_gene25787, Tp57577_TGAC_v2_gene3531, Tp57577_TGAC_v2_gene19065, Tp57577_TGAC_v2_gene12272, Tp57577_TGAC_v2_gene21040, Tp57577_TGAC_v2_gene2875, Tp57577_TGAC_v2_gene21797, Tp57577_TGAC_v2_gene24258, Tp57577_TGAC_v2_gene11871, Tp57577_TGAC_v2_gene27416, Tp57577_TGAC_v2_gene5663, Tp57577_TGAC_v2_gene37736, Tp57577_TGAC_v2_gene16472, Tp57577_TGAC_v2_gene32734, Tp57577_TGAC_v2_gene13353, Tp57577_TGAC_v2_gene39934, Tp57577_TGAC_v2_gene40775, Tp57577_TGAC_v2_gene19716, Tp57577_TGAC_v2_gene22147, Tp57577_TGAC_v2_gene13610, Tp57577_TGAC_v2_gene25707,
Tp57577_TGAC_v2_gene6213, Tp57577_TGAC_v2_gene29390, Tp57577_TGAC_v2_gene17723, Tp57577_TGAC_v2_gene19333, Tp57577_TGAC_v2_gene26767, Tp57577_TGAC_v2_gene27202, Tp57577_TGAC_v2_gene26837, Tp57577_TGAC_v2_gene8645, Tp57577_TGAC_v2_gene12433, Tp57577_TGAC_v2_gene21580, Tp57577_TGAC_v2_gene27773, Tp57577_TGAC_v2_gene7296, Tp57577_TGAC_v2_gene4389, Tp57577_TGAC_v2_gene19044, Tp57577_TGAC_v2_gene34583, Tp57577_TGAC_v2_gene67, Tp57577_TGAC_v2_gene37001, Tp57577_TGAC_v2_gene32853, Tp57577_TGAC_v2_gene6979, Tp57577_TGAC_v2_gene2480, Tp57577_TGAC_v2_gene813, Tp57577_TGAC_v2_gene36054, Tp57577_TGAC_v2_gene27972, Tp57577_TGAC_v2_gene11555, Tp57577_TGAC_v2_gene10187,
Tp57577_TGAC_v2_gene25355, Tp57577_TGAC_v2_gene24206, Tp57577_TGAC_v2_gene37737, Tp57577_TGAC_v2_gene15614, Tp57577_TGAC_v2_gene33890, Tp57577_TGAC_v2_gene16918, Tp57577_TGAC_v2_gene25791, Tp57577_TGAC_v2_gene37365, Tp57577_TGAC_v2_gene25384, Tp57577_TGAC_v2_gene24782, Tp57577_TGAC_v2_gene16141, Tp57577_TGAC_v2_gene35121, Tp57577_TGAC_v2_gene32843, Tp57577_TGAC_v2_gene3196, Tp57577_TGAC_v2_gene762, Tp57577_TGAC_v2_gene30376, Tp57577_TGAC_v2_gene13666, Tp57577_TGAC_v2_gene11548, Tp57577_TGAC_v2_gene30837, Tp57577_TGAC_v2_gene32739, Tp57577_TGAC_v2_gene21027, Tp57577_TGAC_v2_gene19062, Tp57577_TGAC_v2_gene40371, Tp57577_TGAC_v2_gene3254, Tp57577_TGAC_v2_gene9335,
Tp57577_TGAC_v2_gene31756, Tp57577_TGAC_v2_gene23423, Tp57577_TGAC_v2_gene34507, Tp57577_TGAC_v2_gene21163, Tp57577_TGAC_v2_gene24640, Tp57577_TGAC_v2_gene1895, Tp57577_TGAC_v2_gene22361, Tp57577_TGAC_v2_gene25209, Tp57577_TGAC_v2_gene28564, Tp57577_TGAC_v2_gene31954, Tp57577_TGAC_v2_gene6509, Tp57577_TGAC_v2_gene10767, Tp57577_TGAC_v2_gene22203, Tp57577_TGAC_v2_gene4587, Tp57577_TGAC_v2_gene11419, Tp57577_TGAC_v2_gene37499, Tp57577_TGAC_v2_gene36544, Tp57577_TGAC_v2_gene10912, Tp57577_TGAC_v2_gene23772, Tp57577_TGAC_v2_gene32108, Tp57577_TGAC_v2_gene29949, Tp57577_TGAC_v2_gene8812, Tp57577_TGAC_v2_gene9774, Tp57577_TGAC_v2_gene17568, Tp57577_TGAC_v2_gene35042,
Tp57577_TGAC_v2_gene10549, Tp57577_TGAC_v2_gene27398, Tp57577_TGAC_v2_gene6757, Tp57577_TGAC_v2_gene26394, Tp57577_TGAC_v2_gene30313, Tp57577_TGAC_v2_gene30705, Tp57577_TGAC_v2_gene38468, Tp57577_TGAC_v2_gene19509, Tp57577_TGAC_v2_gene10804, Tp57577_TGAC_v2_gene24055, Tp57577_TGAC_v2_gene13251, Tp57577_TGAC_v2_gene28261, Tp57577_TGAC_v2_gene33364, Tp57577_TGAC_v2_gene35755, Tp57577_TGAC_v2_gene30770, Tp57577_TGAC_v2_gene7523, Tp57577_TGAC_v2_gene6069, Tp57577_TGAC_v2_gene105, Tp57577_TGAC_v2_gene3770, Tp57577_TGAC_v2_gene15496, Tp57577_TGAC_v2_gene17040, Tp57577_TGAC_v2_gene9417, Tp57577_TGAC_v2_gene32263, Tp57577_TGAC_v2_gene37649, Tp57577_TGAC_v2_gene37660,
Tp57577_TGAC_v2_gene10891, Tp57577_TGAC_v2_gene39283, Tp57577_TGAC_v2_gene12970, Tp57577_TGAC_v2_gene19971, Tp57577_TGAC_v2_gene2646, Tp57577_TGAC_v2_gene35569, Tp57577_TGAC_v2_gene33581, Tp57577_TGAC_v2_gene25184, Tp57577_TGAC_v2_gene19300, Tp57577_TGAC_v2_gene35314, Tp57577_TGAC_v2_gene37270, Tp57577_TGAC_v2_gene8728, Tp57577_TGAC_v2_gene8018, Tp57577_TGAC_v2_gene18891, Tp57577_TGAC_v2_gene26209, Tp57577_TGAC_v2_gene36105, Tp57577_TGAC_v2_gene14856, Tp57577_TGAC_v2_gene24655, Tp57577_TGAC_v2_gene25007, Tp57577_TGAC_v2_gene26782, Tp57577_TGAC_v2_gene8635, Tp57577_TGAC_v2_gene59, Tp57577_TGAC_v2_gene29105, Tp57577_TGAC_v2_gene17876, Tp57577_TGAC_v2_gene25826,
Tp57577_TGAC_v2_gene29758, Tp57577_TGAC_v2_gene33017, Tp57577_TGAC_v2_gene23719, Tp57577_TGAC_v2_gene33708, Tp57577_TGAC_v2_gene24311, Tp57577_TGAC_v2_gene9842, Tp57577_TGAC_v2_gene36765, Tp57577_TGAC_v2_gene27283, Tp57577_TGAC_v2_gene7424, Tp57577_TGAC_v2_gene19454, Tp57577_TGAC_v2_gene30263, Tp57577_TGAC_v2_gene219, Tp57577_TGAC_v2_gene2635, Tp57577_TGAC_v2_gene31339, Tp57577_TGAC_v2_gene26885, Tp57577_TGAC_v2_gene5127, Tp57577_TGAC_v2_gene10911, Tp57577_TGAC_v2_gene39156, Tp57577_TGAC_v2_gene4259, Tp57577_TGAC_v2_gene19145, Tp57577_TGAC_v2_gene32094, Tp57577_TGAC_v2_gene16264, Tp57577_TGAC_v2_gene35256, Tp57577_TGAC_v2_gene16391, Tp57577_TGAC_v2_gene38546,
Tp57577_TGAC_v2_gene25136, Tp57577_TGAC_v2_gene2218, Tp57577_TGAC_v2_gene19560, Tp57577_TGAC_v2_gene15186, Tp57577_TGAC_v2_gene34766, Tp57577_TGAC_v2_gene17840, Tp57577_TGAC_v2_gene11903, Tp57577_TGAC_v2_gene28847, Tp57577_TGAC_v2_gene19109, Tp57577_TGAC_v2_gene23178, Tp57577_TGAC_v2_gene16152, Tp57577_TGAC_v2_gene29614, Tp57577_TGAC_v2_gene2569, Tp57577_TGAC_v2_gene24292, Tp57577_TGAC_v2_gene4404, Tp57577_TGAC_v2_gene21554, Tp57577_TGAC_v2_gene25436, Tp57577_TGAC_v2_gene895, Tp57577_TGAC_v2_gene38047, Tp57577_TGAC_v2_gene17186, Tp57577_TGAC_v2_gene27684, Tp57577_TGAC_v2_gene5031, Tp57577_TGAC_v2_gene4354, Tp57577_TGAC_v2_gene1494, Tp57577_TGAC_v2_gene34662,
Tp57577_TGAC_v2_gene27326, Tp57577_TGAC_v2_gene28404, Tp57577_TGAC_v2_gene787, Tp57577_TGAC_v2_gene38119, Tp57577_TGAC_v2_gene40156, Tp57577_TGAC_v2_gene32959, Tp57577_TGAC_v2_gene6325, Tp57577_TGAC_v2_gene28665, Tp57577_TGAC_v2_gene31556, Tp57577_TGAC_v2_gene26413, Tp57577_TGAC_v2_gene36575, Tp57577_TGAC_v2_gene27808, Tp57577_TGAC_v2_gene13347, Tp57577_TGAC_v2_gene13268, Tp57577_TGAC_v2_gene7753, Tp57577_TGAC_v2_gene37939, Tp57577_TGAC_v2_gene7585, Tp57577_TGAC_v2_gene10290, Tp57577_TGAC_v2_gene33218, Tp57577_TGAC_v2_gene11646, Tp57577_TGAC_v2_gene18348, Tp57577_TGAC_v2_gene29430, Tp57577_TGAC_v2_gene32370, Tp57577_TGAC_v2_gene22404, Tp57577_TGAC_v2_gene4475,
Tp57577_TGAC_v2_gene22440, Tp57577_TGAC_v2_gene26532, Tp57577_TGAC_v2_gene9042, Tp57577_TGAC_v2_gene13150, Tp57577_TGAC_v2_gene37494, Tp57577_TGAC_v2_gene1187, Tp57577_TGAC_v2_gene28716, Tp57577_TGAC_v2_gene5030, Tp57577_TGAC_v2_gene22792, Tp57577_TGAC_v2_gene21100, Tp57577_TGAC_v2_gene29828, Tp57577_TGAC_v2_gene9706, Tp57577_TGAC_v2_gene37066, Tp57577_TGAC_v2_gene35284, Tp57577_TGAC_v2_gene13941, Tp57577_TGAC_v2_gene27564, Tp57577_TGAC_v2_gene37069, Tp57577_TGAC_v2_gene16028, Tp57577_TGAC_v2_gene2392, Tp57577_TGAC_v2_gene24052, Tp57577_TGAC_v2_gene10679, Tp57577_TGAC_v2_gene13064, Tp57577_TGAC_v2_gene5319, Tp57577_TGAC_v2_gene17511, Tp57577_TGAC_v2_gene6179,
Tp57577_TGAC_v2_gene33940, Tp57577_TGAC_v2_gene20786, Tp57577_TGAC_v2_gene6354, Tp57577_TGAC_v2_gene2985, Tp57577_TGAC_v2_gene24070, Tp57577_TGAC_v2_gene29868, Tp57577_TGAC_v2_gene26985, Tp57577_TGAC_v2_gene12246, Tp57577_TGAC_v2_gene37366, Tp57577_TGAC_v2_gene27272, Tp57577_TGAC_v2_gene20023, Tp57577_TGAC_v2_gene2370, Tp57577_TGAC_v2_gene4871, Tp57577_TGAC_v2_gene12144, Tp57577_TGAC_v2_gene14826, Tp57577_TGAC_v2_gene28126, Tp57577_TGAC_v2_gene26089, Tp57577_TGAC_v2_gene29968, Tp57577_TGAC_v2_gene17012, Tp57577_TGAC_v2_gene23602, Tp57577_TGAC_v2_gene1554, Tp57577_TGAC_v2_gene23463, Tp57577_TGAC_v2_gene28034, Tp57577_TGAC_v2_gene36528, Tp57577_TGAC_v2_gene36697,
Tp57577_TGAC_v2_gene4920, Tp57577_TGAC_v2_gene15082, Tp57577_TGAC_v2_gene11566, Tp57577_TGAC_v2_gene18803, Tp57577_TGAC_v2_gene248, Tp57577_TGAC_v2_gene23266, Tp57577_TGAC_v2_gene3113, Tp57577_TGAC_v2_gene12886, Tp57577_TGAC_v2_gene1513, Tp57577_TGAC_v2_gene32759, Tp57577_TGAC_v2_gene22600, Tp57577_TGAC_v2_gene35697, Tp57577_TGAC_v2_gene40648, Tp57577_TGAC_v2_gene15230, Tp57577_TGAC_v2_gene22684, Tp57577_TGAC_v2_gene6433, Tp57577_TGAC_v2_gene14394, Tp57577_TGAC_v2_gene29071, Tp57577_TGAC_v2_gene26082, Tp57577_TGAC_v2_gene3071, Tp57577_TGAC_v2_gene28766, Tp57577_TGAC_v2_gene38327, Tp57577_TGAC_v2_gene7437, Tp57577_TGAC_v2_gene26055, Tp57577_TGAC_v2_gene7895,
Tp57577_TGAC_v2_gene21830, Tp57577_TGAC_v2_gene8314, Tp57577_TGAC_v2_gene18749, Tp57577_TGAC_v2_gene7513, Tp57577_TGAC_v2_gene7115, Tp57577_TGAC_v2_gene28994, Tp57577_TGAC_v2_gene38447, Tp57577_TGAC_v2_gene5218, Tp57577_TGAC_v2_gene19169, Tp57577_TGAC_v2_gene38577, Tp57577_TGAC_v2_gene31117, Tp57577_TGAC_v2_gene12766, Tp57577_TGAC_v2_gene32630, Tp57577_TGAC_v2_gene34581, Tp57577_TGAC_v2_gene28124, Tp57577_TGAC_v2_gene35594, Tp57577_TGAC_v2_gene37427, Tp57577_TGAC_v2_gene38403, Tp57577_TGAC_v2_gene4700, Tp57577_TGAC_v2_gene26145, Tp57577_TGAC_v2_gene27641, Tp57577_TGAC_v2_gene20272, Tp57577_TGAC_v2_gene28970, Tp57577_TGAC_v2_gene14726, Tp57577_TGAC_v2_gene35183,
Tp57577_TGAC_v2_gene14438, Tp57577_TGAC_v2_gene31300, Tp57577_TGAC_v2_gene35090, Tp57577_TGAC_v2_gene28448, Tp57577_TGAC_v2_gene11208, Tp57577_TGAC_v2_gene34106, Tp57577_TGAC_v2_gene33312, Tp57577_TGAC_v2_gene35442, Tp57577_TGAC_v2_gene38076, Tp57577_TGAC_v2_gene34640, Tp57577_TGAC_v2_gene36569, Tp57577_TGAC_v2_gene20586, Tp57577_TGAC_v2_gene16189, Tp57577_TGAC_v2_gene18029, Tp57577_TGAC_v2_gene33531, Tp57577_TGAC_v2_gene863, Tp57577_TGAC_v2_gene39454, Tp57577_TGAC_v2_gene32494, Tp57577_TGAC_v2_gene37519, Tp57577_TGAC_v2_gene22400, Tp57577_TGAC_v2_gene9009, Tp57577_TGAC_v2_gene35489, Tp57577_TGAC_v2_gene38198, Tp57577_TGAC_v2_gene29193, Tp57577_TGAC_v2_gene3171,
Tp57577_TGAC_v2_gene11699, Tp57577_TGAC_v2_gene38970, Tp57577_TGAC_v2_gene18351, Tp57577_TGAC_v2_gene190, Tp57577_TGAC_v2_gene11007, Tp57577_TGAC_v2_gene23057, Tp57577_TGAC_v2_gene1898, Tp57577_TGAC_v2_gene9924, Tp57577_TGAC_v2_gene12872, Tp57577_TGAC_v2_gene37144, Tp57577_TGAC_v2_gene17952, Tp57577_TGAC_v2_gene12669, Tp57577_TGAC_v2_gene16199, Tp57577_TGAC_v2_gene14455, Tp57577_TGAC_v2_gene400, Tp57577_TGAC_v2_gene18734, Tp57577_TGAC_v2_gene11547, Tp57577_TGAC_v2_gene39234, Tp57577_TGAC_v2_gene14741, Tp57577_TGAC_v2_gene26776, Tp57577_TGAC_v2_gene9187, Tp57577_TGAC_v2_gene8893, Tp57577_TGAC_v2_gene7116, Tp57577_TGAC_v2_gene37065, Tp57577_TGAC_v2_gene17057,
Tp57577_TGAC_v2_gene6182, Tp57577_TGAC_v2_gene8284, Tp57577_TGAC_v2_gene9612, Tp57577_TGAC_v2_gene28398, Tp57577_TGAC_v2_gene34457, Tp57577_TGAC_v2_gene21543, Tp57577_TGAC_v2_gene1058, Tp57577_TGAC_v2_gene30584, Tp57577_TGAC_v2_gene552, Tp57577_TGAC_v2_gene24770, Tp57577_TGAC_v2_gene15739, Tp57577_TGAC_v2_gene36300, Tp57577_TGAC_v2_gene9125, Tp57577_TGAC_v2_gene40603, Tp57577_TGAC_v2_gene38454, Tp57577_TGAC_v2_gene19916, Tp57577_TGAC_v2_gene38432, Tp57577_TGAC_v2_gene11173, Tp57577_TGAC_v2_gene19156, Tp57577_TGAC_v2_gene37440, Tp57577_TGAC_v2_gene28355, Tp57577_TGAC_v2_gene5670, Tp57577_TGAC_v2_gene24427, Tp57577_TGAC_v2_gene9344, Tp57577_TGAC_v2_gene9105,
Tp57577_TGAC_v2_gene35052, Tp57577_TGAC_v2_gene10808, Tp57577_TGAC_v2_gene32473, Tp57577_TGAC_v2_gene17911, Tp57577_TGAC_v2_gene8703, Tp57577_TGAC_v2_gene20788, Tp57577_TGAC_v2_gene28571, Tp57577_TGAC_v2_gene3249, Tp57577_TGAC_v2_gene12757, Tp57577_TGAC_v2_gene3117, Tp57577_TGAC_v2_gene24039, Tp57577_TGAC_v2_gene30237, Tp57577_TGAC_v2_gene19415, Tp57577_TGAC_v2_gene19622, Tp57577_TGAC_v2_gene27204, Tp57577_TGAC_v2_gene3497, Tp57577_TGAC_v2_gene37415, Tp57577_TGAC_v2_gene30343, Tp57577_TGAC_v2_gene2607, Tp57577_TGAC_v2_gene18169, Tp57577_TGAC_v2_gene1411, Tp57577_TGAC_v2_gene902, Tp57577_TGAC_v2_gene27118, Tp57577_TGAC_v2_gene8318, Tp57577_TGAC_v2_gene38006,
Tp57577_TGAC_v2_gene37067, Tp57577_TGAC_v2_gene12093, Tp57577_TGAC_v2_gene12917, Tp57577_TGAC_v2_gene24519, Tp57577_TGAC_v2_gene11711, Tp57577_TGAC_v2_gene35080, Tp57577_TGAC_v2_gene8227, Tp57577_TGAC_v2_gene957, Tp57577_TGAC_v2_gene4269, Tp57577_TGAC_v2_gene38391, Tp57577_TGAC_v2_gene19487, Tp57577_TGAC_v2_gene26790, Tp57577_TGAC_v2_gene3082, Tp57577_TGAC_v2_gene4456, Tp57577_TGAC_v2_gene18436, Tp57577_TGAC_v2_gene29521, Tp57577_TGAC_v2_gene16064, Tp57577_TGAC_v2_gene11764, Tp57577_TGAC_v2_gene19508, Tp57577_TGAC_v2_gene21648, Tp57577_TGAC_v2_gene4122, Tp57577_TGAC_v2_gene8413, Tp57577_TGAC_v2_gene21944, Tp57577_TGAC_v2_gene22807, Tp57577_TGAC_v2_gene24776,
Tp57577_TGAC_v2_gene7291, Tp57577_TGAC_v2_gene1662, Tp57577_TGAC_v2_gene981, Tp57577_TGAC_v2_gene17104, Tp57577_TGAC_v2_gene35941, Tp57577_TGAC_v2_gene12527, Tp57577_TGAC_v2_gene1568, Tp57577_TGAC_v2_gene36771, Tp57577_TGAC_v2_gene5835, Tp57577_TGAC_v2_gene10078, Tp57577_TGAC_v2_gene24785, Tp57577_TGAC_v2_gene6715, Tp57577_TGAC_v2_gene2398, Tp57577_TGAC_v2_gene38766, Tp57577_TGAC_v2_gene38333, Tp57577_TGAC_v2_gene4017, Tp57577_TGAC_v2_gene1203, Tp57577_TGAC_v2_gene1977, Tp57577_TGAC_v2_gene9828, Tp57577_TGAC_v2_gene40619, Tp57577_TGAC_v2_gene28488, Tp57577_TGAC_v2_gene18740, Tp57577_TGAC_v2_gene20194, Tp57577_TGAC_v2_gene34250, Tp57577_TGAC_v2_gene27036,
Tp57577_TGAC_v2_gene5683, Tp57577_TGAC_v2_gene39129, Tp57577_TGAC_v2_gene22047, Tp57577_TGAC_v2_gene34384, Tp57577_TGAC_v2_gene2868, Tp57577_TGAC_v2_gene7028, GTPase OBG, Tp57577_TGAC_v2_gene5806, Tp57577_TGAC_v2_gene33751, Tp57577_TGAC_v2_gene33311, Tp57577_TGAC_v2_gene2986, Tp57577_TGAC_v2_gene34142, Tp57577_TGAC_v2_gene3122, Tp57577_TGAC_v2_gene27814, Tp57577_TGAC_v2_gene34520, Tp57577_TGAC_v2_gene14562, Tp57577_TGAC_v2_gene1150, Tp57577_TGAC_v2_gene6832, Tp57577_TGAC_v2_gene5453, Tp57577_TGAC_v2_gene21250, Tp57577_TGAC_v2_gene15845, Tp57577_TGAC_v2_gene9548, Tp57577_TGAC_v2_gene20143, Tp57577_TGAC_v2_gene24498, Tp57577_TGAC_v2_gene17514

Regulon: Tp57577_TGAC_v2_gene17603 targets
